Pathway: Phenylalanine metabolism - Congregibacter brevis
KEGG pathway cbrv00360
Organism: Congregibacter brevis (Prokaryotes > Bacteria > other Gammaproteobacteria > Congregibacter)
Projected from a reference pathway through KEGG orthologs, so not all of it need apply to this organism.
Only part of this genome's gene assignments is listed here.
Class: Metabolism > Amino acid metabolism

## Reactions
2-Phenylacetamide => Phenylacetic acid. 2-Phenylacetamide + H2O <=> Phenylacetic acid + Ammonia (R02540, EC 3.5.1.4). Catalysed by amidase: R0137_08015.
L-Phenylalanine => 2-Phenylacetamide. L-Phenylalanine + Oxygen <=> 2-Phenylacetamide + CO2 (R00698, EC 1.11.1.21). Catalysed by catalase-peroxidase: katG (R0137_00675).
Phenethylamine <=> Phenylacetaldehyde. Phenethylamine + Oxygen + H2O <=> Phenylacetaldehyde + Ammonia + Hydrogen peroxide (R02613, EC 1.4.3.4). Catalysed by monoamine oxidase: R0137_11975.
